MapMan bin: RNA processing > pre-mRNA splicing > U12-type-intron-specific minor spliceosome > U11/U12 small nuclear ribonucleoprotein particle (snRNP) > protein factor (U11/U12-25K)
Species: Triticum dicoccoides
Database: MapMan bin assignment (PLAZA 5.0)
Identifier: 16.2.4.2.2
Parent bin: RNA processing > pre-mRNA splicing > U12-type-intron-specific minor spliceosome > U11/U12 small nuclear ribonucleoprotein particle (snRNP)

Genes assigned to this bin (5):
LOC119356694 TRIDC2AG041410 TRIDC2AG062640 TRIDC2BG034290 TRIDC2BG075070
